Organism: Aspergillus transmontanensis. Proteins placed by automatic annotation (unreviewed entries).

Sub-pathway: UDP-alpha-D-xylose from UDP-alpha-D-glucuronate
Step 1 of 1: UDP-glucuronate decarboxylase (EC 4.1.1.35). Genes: BDV41DRAFT_563392 (A0A5N6W2Q4), BDV41DRAFT_560430 (A0A5N6WFN1)
  UDP-alpha-D-glucuronate + H(+) = UDP-alpha-D-xylose + CO2 [RHEA:23916]

Pathway: UDP-alpha-D-xylose biosynthesis (nucleotide-sugar biosynthesis) in Aspergillus transmontanensis.
